Menaquinone biosynthesis in Lederbergia galactosidilytica

Class: Quinol/quinone metabolism. Proteins placed by automatic annotation (unreviewed entries).

Sub-pathway: menaquinol from 1,4-dihydroxy-2-naphthoate
Step 1 of 2: 1,4-dihydroxy-2-naphthoate polyprenyltransferase (EC 2.5.1.74). Genes: menA (ABB05_03650, A0A178A3J4)
  an all-trans-polyprenyl diphosphate + 1,4-dihydroxy-2-naphthoate + H(+) = a 2-demethylmenaquinol + CO2 + diphosphate [RHEA:26478]
Step 2 of 2: demethylmenaquinone methyltransferase (EC 2.1.1.163). Genes: menG (ABB05_13415, A0A177ZP68)
  a 2-demethylmenaquinol + S-adenosyl-L-methionine = a menaquinol + S-adenosyl-L-homocysteine + H(+) [RHEA:42640]

Not placed at a step:
Member: o-succinylbenzoate synthase (EC 4.2.1.113). Genes: menC (ABB05_16040, A0A177ZJT2)
  (1R,6R)-6-hydroxy-2-succinyl-cyclohexa-2,4-diene-1-carboxylate = 2-succinylbenzoate + H2O [RHEA:10196]
Member: o-succinylbenzoate--CoA ligase (EC 6.2.1.26). Genes: menE (ABB05_16035, A0A177ZJX0)
  2-succinylbenzoate + ATP + CoA = 2-succinylbenzoyl-CoA + AMP + diphosphate [RHEA:17009]
Member: 2-succinyl-5-enolpyruvyl-6-hydroxy-3-cyclohexene-1-carboxylic-acid synthase (EC 2.2.1.9). Genes: menD (ABB05_03660, A0A177ZXL8)
  isochorismate + 2-oxoglutarate + H(+) = 5-enolpyruvoyl-6-hydroxy-2-succinyl-cyclohex-3-ene-1-carboxylate + CO2 [RHEA:25593]
Member: 2-succinyl-6-hydroxy-2,4-cyclohexadiene-1-carboxylate synthase (EC 4.2.99.20). Genes: menH (ABB05_03665, A0A177ZXQ5)
  5-enolpyruvoyl-6-hydroxy-2-succinyl-cyclohex-3-ene-1-carboxylate = (1R,6R)-6-hydroxy-2-succinyl-cyclohexa-2,4-diene-1-carboxylate + pyruvate [RHEA:25597]
Member: 1,4-dihydroxy-2-naphthoyl-CoA synthase (EC 4.1.3.36). Genes: menB (ABB05_03670, A0A177ZY90)
  2-succinylbenzoyl-CoA + H(+) = 1,4-dihydroxy-2-naphthoyl-CoA + H2O [RHEA:26562]
